Organism: Blautia obeum A2-162. Proteins placed by automatic annotation (unreviewed entries).

Sub-pathway: prephenate from chorismate
Step 1 of 1: chorismate mutase (EC 5.4.99.5); prephenate dehydratase (EC 4.2.1.51). Genes: CK5_29950 (D4LTX6)
  chorismate = prephenate [RHEA:13897]
  prephenate + H(+) = 3-phenylpyruvate + CO2 + H2O [RHEA:21648]

Pathway: prephenate biosynthesis (metabolic intermediate biosynthesis) in Blautia obeum A2-162.
